L-lysine degradation via saccharopine pathway in Sparassis crispa

Class: Amino-acid degradation. Proteins placed by automatic annotation (unreviewed entries).

Other members. Genes: SCP_1401090 (A0A401H2Q3)
